Pathway: Selenocompound metabolism - Methylomonas methanica
KEGG pathway mmt00450
Organism: Methylomonas methanica (Prokaryotes > Bacteria > other Gammaproteobacteria > Methylomonas)
The steps and any description are KEGG's general ones. This genome's genes are matched to them by orthology.
Class: Metabolism > Metabolism of other amino acids

[Reactions]
L-Selenocysteine => L-Alanine + Hydrogen selenide. L-Selenocysteine + Reduced acceptor <=> Hydrogen selenide + L-Alanine + Acceptor (R03599, EC 4.4.1.16). Catalysed by cysteine desulfurase / selenocysteine lyase: Metme_1230.
Selenate => Adenylyl selenate. ATP + Selenate <=> Diphosphate + Adenylyl selenate (R04929, EC 2.7.7.4). Catalysed by sulfate adenylyltransferase subunit 1: Metme_0519; sulfate adenylyltransferase subunit 2: Metme_0520.
Selenohomocysteine => L-Selenomethionine. Selenohomocysteine + 5-Methyltetrahydropteroyltri-L-glutamate <=> L-Selenomethionine + Tetrahydropteroyltri-L-glutamate (R09365, EC 2.1.1.13, 2.1.1.14). Catalysed by 5-methyltetrahydrofolate--homocysteine methyltransferase: Metme_4529; 5-methyltetrahydropteroyltriglutamate--homocysteine methyltransferase: Metme_3116.
L-Selenomethionine => Selenomethionyl-tRNA(Met). ATP + L-Selenomethionine + tRNA(Met) <=> AMP + Diphosphate + Selenomethionyl-tRNA(Met) (R04773, EC 6.1.1.10). Catalysed by methionyl-tRNA synthetase: Metme_3342.
Selenite => Hydrogen selenide. Hydrogen selenide + 3 NADP+ + 3 H2O <=> Selenite + 3 NADPH + 5 H+ (R03596, EC 1.8.1.9). Catalysed by thioredoxin reductase (NADPH): Metme_3027.
Methylselenic acid => Methaneselenol. 2 NADPH + 2 H+ + Methylselenic acid <=> 2 NADP+ + 2 H2O + Methaneselenol (R09372, EC 1.8.1.9). Catalysed by thioredoxin reductase (NADPH): Metme_3027.
